Pathway: Tyrosine metabolism - Sphingomonas hankookensis
KEGG pathway shan00350
Organism: Sphingomonas hankookensis (Prokaryotes > Bacteria > Alphaproteobacteria > Sphingomonas)
The steps and any description are KEGG's general ones. This genome's genes are matched to them by orthology.
Class: Metabolism > Amino acid metabolism

Tyrosine degradation, tyrosine => homogentisate (module M00044, complete in this genome)
Step 1: L-Tyrosine <=> 3-(4-Hydroxyphenyl)pyruvate. L-Tyrosine + 2-Oxoglutarate <=> 3-(4-Hydroxyphenyl)pyruvate + L-Glutamate (R00734, EC 2.6.1.1, 2.6.1.57, 2.6.1.9). Catalysed by aspartate aminotransferase: PPZ50_02315; histidinol-phosphate aminotransferase: hisC (PPZ50_03530); aromatic-amino-acid transaminase: PPZ50_02440.
Step 2: 3-(4-Hydroxyphenyl)pyruvate => Homogentisate. 3-(4-Hydroxyphenyl)pyruvate + Oxygen <=> Homogentisate + CO2 (R02521, EC 1.13.11.27). Catalysed by 4-hydroxyphenylpyruvate dioxygenase: hppD (PPZ50_01650).
Step 3: Homogentisate => 4-Maleylacetoacetate. Homogentisate + Oxygen <=> 4-Maleylacetoacetate (R02519, EC 1.13.11.5). Catalysed by homogentisate 1,2-dioxygenase: hmgA (PPZ50_01655).
Step 4: 4-Maleylacetoacetate <=> 4-Fumarylacetoacetate (R03181, EC 5.2.1.2). Catalysed by maleylacetoacetate isomerase: maiA (PPZ50_04210).
Step 5: 4-Fumarylacetoacetate => Acetoacetate + Fumarate. Acetoacetate + Fumarate <=> 4-Fumarylacetoacetate + H2O (R01364, EC 3.7.1.2). Catalysed by fumarylacetoacetate (FAA) hydrolase: PPZ50_06800.

Further reactions
* 2-Hydroxy-5-carboxymethylmuconate semialdehyde <=> 5-Carboxymethyl-2-hydroxymuconate. 2-Hydroxy-5-carboxymethylmuconate semialdehyde + NAD+ + H2O <=> 5-Carboxymethyl-2-hydroxymuconate + NADH + H+ (R04418, EC 1.1.1.312). Catalysed by 2-hydroxy-4-carboxymuconate semialdehyde hemiacetal dehydrogenase: PPZ50_15795.
* 4-Hydroxyphenylacetaldehyde => 4-Hydroxyphenylethanol. 4-Hydroxyphenylethanol + NAD+ <=> 4-Hydroxyphenylacetaldehyde + NADH + H+ (R04304, EC 1.1.1.90). Catalysed by aryl-alcohol dehydrogenase: PPZ50_10820.
* 2-Hydroxy-5-carboxymethylmuconate semialdehyde <=> 5-Carboxymethyl-2-hydroxymuconate. 2-Hydroxy-5-carboxymethylmuconate semialdehyde + NADP+ + H2O <=> 5-Carboxymethyl-2-hydroxymuconate + NADPH + H+ (R04419, EC 1.1.1.312). Catalysed by 2-hydroxy-4-carboxymuconate semialdehyde hemiacetal dehydrogenase: PPZ50_15795.
* Succinate semialdehyde => Succinate. Succinate semialdehyde + NAD+ + H2O <=> Succinate + NADH + H+ (R00713, EC 1.2.1.16). Catalysed by succinate-semialdehyde dehydrogenase / glutarate-semialdehyde dehydrogenase: PPZ50_18685.
* Succinate semialdehyde => Succinate. Succinate semialdehyde + NADP+ + H2O <=> Succinate + NADPH + H+ (R00714, EC 1.2.1.16, 1.2.1.79). Catalysed by succinate-semialdehyde dehydrogenase / glutarate-semialdehyde dehydrogenase: PPZ50_18685.
* 3,4-Dihydroxyphenylethyleneglycol <=> 3,4-Dihydroxymandelaldehyde. 3,4-Dihydroxyphenylethyleneglycol + NAD+ <=> 3,4-Dihydroxymandelaldehyde + NADH + H+ (R04880, EC 1.1.1.1). Catalysed by S-(hydroxymethyl)glutathione dehydrogenase / alcohol dehydrogenase: PPZ50_08655, PPZ50_17395, PPZ50_04545.

Modules complete in this genome
* Tyrosine degradation, tyrosine => homogentisate (M00044)
